EMBL GEMs Lactobacillus oeni DSM 19972: Alanine and Aspartate Metabolism
Organism: Lactobacillus oeni DSM 19972
5 reactions and 7 genes.
The model file names no subsystems; reactions are grouped by the subsystem or pathway that their identifiers have in BiGG, VMH, KEGG or MetaCyc, so a group may be only a fragment of its pathway.

reaction | equation | compartment | EC | gene rule | PMID
ALAR: Alanine racemase | L-Alanine <=> D-Alanine | cytosol | 5.1.1.1 | WP_057895273.1 | -
ASNN: L-asparaginase | L-Asparagine + H2O => L-Aspartate + Ammonium | cytosol | 3.5.1.38 | WP_057895537.1 | -
ASNS1: Asparagine synthase (glutamine-hydrolysing) | L-Aspartate + ATP + L-Glutamine + H2O => AMP + L-Asparagine + L-Glutamate + H+ + Diphosphate | cytosol | 6.3.5.4 | WP_057896054.1 or WP_057896631.1 | -
ASPTA: Aspartate transaminase | 2-Oxoglutarate + L-Aspartate <=> L-Glutamate + Oxaloacetate | cytosol | 2.6.1.1 | WP_057895681.1 or WP_057896208.1 | -
ASPT: L-aspartase | L-Aspartate => Fumarate + Ammonium | cytosol | 4.3.1.1 | WP_057895699.1 | -